One subsystem of Roseitalea-porphyridii (paromita98/RECONSTRUCTION-OF-GENOME-SCALE-METABOLIC-MODEL), a genome-scale metabolic model of Roseitalea porphyridii: 23 reactions and 15 genes.

- NAD + L-Malate => CO2 + Pyruvate + NADH in the cytosol. (S)-malate:NAD+ oxidoreductase (decarboxylating) (EC 1.1.1.38), encoded by NZ_CP036532_1_2189627_2190799 or NZ_CP036532_1_625217_626428.
- H2O + Pyruvate + ATP => Phosphate + 3 H+ + AMP + Phosphoenolpyruvate in the cytosol. ATP:pyruvate,water phosphotransferase (EC 2.7.9.2), encoded by NZ_CP036532_1_1741062_1743389.
- ATP + Oxaloacetate <=> CO2 + ADP + Phosphoenolpyruvate in the cytosol. ATP:oxaloacetate carboxy-lyase (transphosphorylating;phosphoenolpyruvate-forming) (EC 4.1.1.49), encoded by NZ_CP036532_1_310117_311679.
- 2-Phospho-D-glycerate <=> H2O + Phosphoenolpyruvate in the cytosol. 2-phospho-D-glycerate hydro-lyase (phosphoenolpyruvate-forming) (EC 4.2.1.11), encoded by NZ_CP036532_1_1805867_1807093.
- NADP + L-Malate => CO2 + Pyruvate + NADPH in the cytosol. (S)-Malate:NADP+ oxidoreductase(oxaloacetate-decarboxylating) (EC 1.1.1.40), encoded by NZ_CP036532_1_2189591_2190793 or NZ_CP036532_1_625217_626428.
- NAD + L-Malate <=> H+ + NADH + Oxaloacetate in the cytosol. (S)-malate:NAD+ oxidoreductase (EC 1.1.1.37), encoded by NZ_CP036532_1_59208_60149.
- H+ + Oxaloacetate => CO2 + Pyruvate in the cytosol. oxaloacetate carboxy-lyase (pyruvate-forming) (EC 1.1.1.40), encoded by NZ_CP036532_1_3471193_3473034 or NZ_CP036532_1_2189591_2190793 or NZ_CP036532_1_625217_626428.
- H2O + D-fructose-1,6-bisphosphate => Phosphate + D-fructose-6-phosphate in the cytosol. D-Fructose-1,6-bisphosphate 1-phosphohydrolase (EC 3.1.3.11), encoded by NZ_CP036532_1_2000403_1999471.
- D-glucose-6-phosphate <=> D-fructose-6-phosphate in the cytosol. D-glucose-6-phosphate aldose-ketose-isomerase (EC 5.3.1.9), encoded by NZ_CP036532_1_778267_776726.
- beta-D-Glucose 6-phosphate <=> D-fructose-6-phosphate in the cytosol. beta-D-Glucose 6-phosphate ketol-isomerase (EC 5.3.1.9), encoded by NZ_CP036532_1_778267_776726.
- D-fructose-1,6-bisphosphate <=> Glycerone-phosphate + Glyceraldehyde3-phosphate in the cytosol. D-fructose-1,6-bisphosphate D-glyceraldehyde-3-phosphate-lyase (glycerone-phosphate-forming) (EC 4.1.2.13, 4.1.2.7), encoded by NZ_CP036532_1_2950601_2949609.
- Glyceraldehyde3-phosphate <=> Glycerone-phosphate in the cytosol. D-glyceraldehyde-3-phosphate aldose-ketose-isomerase (EC 5.3.1.1), encoded by NZ_CP036532_1_1957552_1956806.
- Sedoheptulose 1,7-bisphosphate <=> Glycerone-phosphate + D-Erythrose4-phosphate in the cytosol. Sedoheptulose 1,7-bisphosphate D-glyceraldehyde-3-phosphate-lyase (EC 4.1.2.13, 4.1.2.7), encoded by NZ_CP036532_1_2950601_2949609.
- D-fructose-1-phosphate <=> Glycerone-phosphate + D-Glyceraldehyde in the cytosol. D-Fructose 1-phosphate D-glyceraldehyde-3-phosphate-lyase (EC 4.1.2.13, 4.1.2.7), encoded by NZ_CP036532_1_2950601_2949609.
- 1,6-di-O-phosphonato-beta-D-fructofuranose <=> Glycerone-phosphate + Glyceraldehyde3-phosphate in the cytosol. beta-D-fructose-1,6-bisphosphate D-glyceraldehyde-3-phosphate-lyase (glycerone-phosphate-forming) (EC 4.1.2.13, 4.1.2.7), encoded by NZ_CP036532_1_2950601_2949609.
- Phosphate + NAD + Glyceraldehyde3-phosphate <=> H+ + NADH + 1,3-Bisphospho-D-glycerate in the cytosol. D-Glyceraldehyde-3-phosphate:NAD+ oxidoreductase(phosphorylating) (EC 1.2.1.12), encoded by NZ_CP036532_1_2954053_2953058.
- 3-Phosphoglycerate + ATP <=> ADP + 1,3-Bisphospho-D-glycerate in the cytosol. ATP:3-phospho-D-glycerate 1-phosphotransferase (EC 2.7.2.3), encoded by NZ_CP036532_1_2951948_2950764.
- 2-Phospho-D-glycerate <=> 3-Phosphoglycerate in the cytosol. 2-Phospho-D-glycerate 2,3-phosphomutase (EC 5.4.2.11, 3.1.3.13), encoded by NZ_CP036532_1_265936_265319.
- D-glucose-6-phosphate <=> beta-D-Glucose 6-phosphate in the cytosol. alpha-D-Glucose 6-phosphate ketol-isomerase (EC 5.3.1.9), encoded by NZ_CP036532_1_778267_776726.
- 3-Phospho-D-erythronate <=> H2O + Phosphoenol-4-deoxy-3-tetrulosonate in the cytosol. 3-Phospho-D-erythronate hydro-lyase (EC 4.2.1.11), encoded by NZ_CP036532_1_1805867_1807093.
- 6-O-phosphonato-alpha-D-glucopyranose <=> 6-O-phosphonato-beta-D-fructofuranose in the cytosol. alpha-D-Glucose 6-phosphate ketol-isomerase (EC 5.3.1.9), encoded by NZ_CP036532_1_778267_776726.
- H2O + 1,6-di-O-phosphonato-beta-D-fructofuranose => Phosphate + 6-O-phosphonato-beta-D-fructofuranose in the cytosol. beta-D-Fructose 1,6-bisphosphate 1-phosphohydrolase (EC 3.1.3.11), encoded by NZ_CP036532_1_2000403_1999471.
- H2O + 1,6-di-O-phosphonato-beta-D-fructofuranose => Phosphate + D-fructose-6-phosphate in the cytosol. Fructose-bisphosphatase (EC 3.1.3.11), encoded by NZ_CP036532_1_2000403_1999471.

Subsystem: gluconeogenesis I